Organism: Danio rerio. Proteins placed by automatic annotation (unreviewed entries).

Other members. Genes: acaca (F6P055), acacb (A0A8M9PKW2)

Pathway: malonyl-CoA biosynthesis (lipid metabolism) in Danio rerio.
